# RNA processing > organelle machinery > plastidial mRNA stabilisation > ribonucleoprotein (CP31)

Organism: Erigeron canadensis
Source: MapMan bin assignment (PLAZA 5.0)

Genes assigned to this bin (3):
- ECA232G3221
- ECA238G3176
- ECA246G2849

Identifier: 16.11.2.2
Parent bin: RNA processing > organelle machinery > plastidial mRNA stabilisation
